Fructose and mannose metabolism - Candidatus Beckwithbacteria bacterium GW2011_GWC1_49_16
KEGG pathway mib00051
Organism: Candidatus Beckwithbacteria bacterium GW2011_GWC1_49_16 (Prokaryotes > Bacteria > Bacteria incertae sedis > Bacteria candidate phyla)
Projected from a reference pathway through KEGG orthologs, so not all of it need apply to this organism.
Class: Metabolism > Carbohydrate metabolism

GDP-Man biosynthesis, Fru-6P => GDP-Man (module M01000, complete in this genome)
1) D-Fructose 6-phosphate <=> D-Mannose 6-phosphate. D-Mannose 6-phosphate <=> D-Fructose 6-phosphate (R00772, EC 5.3.1.8). Catalysed by glucose/mannose-6-phosphate isomerase: UY43_C0001G0523.
2) D-Mannose 6-phosphate <=> D-Mannose 1-phosphate (R01818, EC 5.4.2.8). Catalysed by phosphomannomutase: glmM (UY43_C0001G0524).
3) D-Mannose 1-phosphate => GDP-mannose. GTP + D-Mannose 1-phosphate <=> Diphosphate + GDP-mannose (R00885, EC 2.7.7.13). Catalysed by mannose-1-phosphate guanylyltransferase: UY43_C0001G0760, UY43_C0001G0764; mannose-1-phosphate guanylyltransferase: UY43_C0001G0649.

GDP-D-Rha biosynthesis, GDP-Man => GDP-D-Rha (module M01018, complete in this genome)
1) GDP-mannose => GDP-4-dehydro-6-deoxy-D-mannose. GDP-mannose <=> GDP-4-dehydro-6-deoxy-D-mannose + H2O (R00888, EC 4.2.1.47). Catalysed by GDPmannose 4,6-dehydratase: UY43_C0001G0776, UY43_C0001G0777.
2) GDP-4-dehydro-6-deoxy-D-mannose <=> GDP-6-deoxy-D-mannose. GDP-6-deoxy-D-mannose + NAD+ <=> GDP-4-dehydro-6-deoxy-D-mannose + NADH + H+ (R03397, EC 1.1.1.281). Catalysed by GDP-4-dehydro-6-deoxy-D-mannose reductase: UY43_C0001G0736. Alternatively: GDP-6-deoxy-D-mannose + NADP+ <=> GDP-4-dehydro-6-deoxy-D-mannose + NADPH + H+ (R03399, EC 1.1.1.281). Catalysed by GDP-4-dehydro-6-deoxy-D-mannose reductase: UY43_C0001G0736.

Further reactions
  GDP-4-dehydro-6-deoxy-D-mannose => GDP-L-fucose. GDP-L-fucose + NADP+ <=> GDP-4-dehydro-6-deoxy-D-mannose + NADPH + H+ (R05692, EC 1.1.1.271). Catalysed by GDP-L-fucose synthase: wcaG (UY43_C0001G0700).
  D-Fructose 1,6-bisphosphate => D-Fructose 6-phosphate. D-Fructose 1,6-bisphosphate + H2O <=> D-Fructose 6-phosphate + Orthophosphate (R00762, EC 3.1.3.11). Catalysed by fructose-1,6-bisphosphatase II: UY43_C0001G0072.
  D-Fructose 1,6-bisphosphate <=> D-Glyceraldehyde 3-phosphate. D-Fructose 1,6-bisphosphate <=> Glycerone phosphate + D-Glyceraldehyde 3-phosphate (R01068, EC 4.1.2.13). Catalysed by fructose-bisphosphate aldolase, class I: UY43_C0001G0073.
  D-Glyceraldehyde 3-phosphate <=> Glycerone phosphate (R01015, EC 5.3.1.1). Catalysed by triosephosphate isomerase (TIM): UY43_C0001G0873, UY43_C0001G1094.
  D-Fructose 1-phosphate <=> Glycerone phosphate + D-Glyceraldehyde (R02568, EC 4.1.2.13). Catalysed by fructose-bisphosphate aldolase, class I: UY43_C0001G0073.
  D-Allose 6-phosphate <=> D-Allulose 6-phosphate (R09030, EC 5.3.1.6). Catalysed by ribose 5-phosphate isomerase B: UY43_C0001G0892, UY43_C0001G0091.

Modules complete in this genome
  GDP-L-Fuc biosynthesis, GDP-Man => GDP-L-Fuc (M01016)
  GDP-Man biosynthesis, Fru-6P => GDP-Man (M01000)
  GDP-D-Rha biosynthesis, GDP-Man => GDP-D-Rha (M01018)
